RNA processing > pre-mRNA splicing > spliceosome-associated non-snRNP factor activities > SMU splicing factor complex
Oryza alta, MapMan bin assignment (PLAZA 5.0)

Identifier: 16.2.6.10
Parent bin: RNA processing > pre-mRNA splicing > spliceosome-associated non-snRNP factor activities
Child terms with annotated genes: RNA processing > pre-mRNA splicing > spliceosome-associated non-snRNP factor activities > SMU splicing factor complex > component SMU1 (2); RNA processing > pre-mRNA splicing > spliceosome-associated non-snRNP factor activities > SMU splicing factor complex > component SMU2 (6)

RNA processing > pre-mRNA splicing > spliceosome-associated non-snRNP factor activities > SMU splicing factor complex > component SMU1 (2):
- GWHGAZTO002382
- GWHGAZTO054788

RNA processing > pre-mRNA splicing > spliceosome-associated non-snRNP factor activities > SMU splicing factor complex > component SMU2 (6):
GWHGAZTO010424, GWHGAZTO062620, GWHGAZTO013666, GWHGAZTO013656, GWHGAZTO013655, GWHGAZTO065591
